Pathway: Glycine, serine and threonine metabolism - Nitrosomonas domestica wSCUT-1
KEGG pathway ndm00260
Organism: Nitrosomonas domestica wSCUT-1
Genes are placed on KEGG's reference pathway by orthology. The organism may not use every step.
Only part of this genome's gene assignments is listed here.
Class: Metabolism > Amino acid metabolism

Reactions:
L-Serine => Pyruvate. L-Serine <=> Pyruvate + Ammonia (R00220, EC 4.3.1.19). Catalysed by threonine dehydratase: ilvA (RBH92_12920).
[Protein]-S8-aminomethyldihydrolipoyllysine + Tetrahydrofolate <=> Dihydrolipoylprotein + 5,10-Methylenetetrahydrofolate + Ammonia (R04125, EC 2.1.2.10). Catalysed by glycine cleavage system T protein (aminomethyltransferase): gcvT (RBH92_07330).
L-Threonine => 2-Oxobutanoate. L-Threonine <=> 2-Oxobutanoate + Ammonia (R00996, EC 4.3.1.19). Catalysed by threonine dehydratase: ilvA.
2-Phospho-D-glycerate <=> 3-Phospho-D-glycerate (R01518, EC 5.4.2.11). Catalysed by 2,3-bisphosphoglycerate-dependent phosphoglycerate mutase: gpmA (RBH92_01410).
